A KEGG organism pathway
Organism: Apteryx rowi (Okarito brown kiwi) (Eukaryotes > Animals > Birds > Palaeognathae)
The steps and any description are KEGG's general ones. This genome's genes are matched to them by orthology.

Reaction sequence 1:
1) Acetyl-CoA + Oxaloacetate <=> Citrate. Citrate + CoA <=> Acetyl-CoA + H2O + Oxaloacetate (R00351, EC 2.3.3.1). Catalysed by citrate synthase: CS (112974259).
2) Citrate <=> Isocitrate. Citrate <=> cis-Aconitate + H2O (R01325, EC 4.2.1.3). Catalysed by aconitate hydratase: ACO2 (112967707), ACO1 (112963183). Then: Isocitrate <=> cis-Aconitate + H2O (R01900, EC 4.2.1.3). Catalysed by aconitate hydratase: ACO2, ACO1. Alternatively: Citrate <=> Isocitrate (R01324, EC 4.2.1.3). Catalysed by aconitate hydratase: ACO2, ACO1.
3) Isocitrate => 2-Oxoglutarate. Isocitrate + NADP+ <=> Oxalosuccinate + NADPH + H+ (R01899, EC 1.1.1.42). Catalysed by isocitrate dehydrogenase: IDH1 (112977077), IDH2 (112963580). Then: Oxalosuccinate <=> 2-Oxoglutarate + CO2 (R00268, EC 1.1.1.42). Catalysed by isocitrate dehydrogenase: IDH1, IDH2. Alternatively: Isocitrate + NADP+ <=> 2-Oxoglutarate + CO2 + NADPH + H+ (R00267, EC 1.1.1.42). Catalysed by isocitrate dehydrogenase: IDH1, IDH2. Alternatively: Isocitrate + NAD+ <=> 2-Oxoglutarate + CO2 + NADH + H+ (R00709, EC 1.1.1.41). Catalysed by isocitrate dehydrogenase (NAD+): IDH3A (112967253).
4) 2-Oxoglutarate + Enzyme N6-(lipoyl)lysine => [Dihydrolipoyllysine-residue succinyltransferase] S-succinyldihydrolipoyllysine. 2-Oxoglutarate + Thiamin diphosphate <=> 3-Carboxy-1-hydroxypropyl-ThPP + CO2 (R00621, EC 1.2.4.2). Catalysed by 2-oxoglutarate dehydrogenase E1 component: OGDH (112975315), OGDHL (112968079). Then: 3-Carboxy-1-hydroxypropyl-ThPP + Enzyme N6-(lipoyl)lysine <=> [Dihydrolipoyllysine-residue succinyltransferase] S-succinyldihydrolipoyllysine + Thiamin diphosphate (R03316, EC 1.2.4.2). Catalysed by 2-oxoglutarate dehydrogenase E1 component: OGDH, OGDHL. Alternatively: 2-Oxoglutarate + Enzyme N6-(lipoyl)lysine <=> [Dihydrolipoyllysine-residue succinyltransferase] S-succinyldihydrolipoyllysine + CO2 (R01700, EC 1.2.4.2). Catalysed by 2-oxoglutarate dehydrogenase E1 component: OGDH, OGDHL.
5) [Dihydrolipoyllysine-residue succinyltransferase] S-succinyldihydrolipoyllysine <=> Succinyl-CoA + Enzyme N6-(dihydrolipoyl)lysine. Succinyl-CoA + Enzyme N6-(dihydrolipoyl)lysine <=> CoA + [Dihydrolipoyllysine-residue succinyltransferase] S-succinyldihydrolipoyllysine (R02570, EC 2.3.1.61). Catalysed by 2-oxoglutarate dehydrogenase E2 component (dihydrolipoamide succinyltransferase): 112977937.
6) Enzyme N6-(dihydrolipoyl)lysine <=> Enzyme N6-(lipoyl)lysine. Enzyme N6-(dihydrolipoyl)lysine + NAD+ <=> Enzyme N6-(lipoyl)lysine + NADH + H+ (R07618, EC 1.8.1.4). Catalysed by dihydrolipoyl dehydrogenase: DLD (112971023).
7) Succinyl-CoA <=> Succinate. GTP + Succinate + CoA <=> GDP + Orthophosphate + Succinyl-CoA (R00432, EC 6.2.1.4). Catalysed by succinyl-CoA synthetase alpha subunit: SUCLG1 (112965533); succinyl-CoA synthetase beta subunit: SUCLG2 (112970493), SUCLA2 (112960562). Alternatively: ITP + Succinate + CoA <=> IDP + Orthophosphate + Succinyl-CoA (R00727, EC 6.2.1.4). Catalysed by succinyl-CoA synthetase alpha subunit: SUCLG1; succinyl-CoA synthetase beta subunit: SUCLG2, SUCLA2.
8) Succinate <=> Fumarate. Quinone + Succinate <=> Hydroquinone + Fumarate (R02164, EC 1.3.5.1). Catalysed by succinate dehydrogenase (ubiquinone) flavoprotein subunit: SDHA (112971798); succinate dehydrogenase (ubiquinone) iron-sulfur subunit: SDHB (112973956); succinate dehydrogenase (ubiquinone) cytochrome b560 subunit: SDHC (112972496); succinate dehydrogenase (ubiquinone) membrane anchor subunit: SDHD (112967488).
9) Fumarate <=> (S)-Malate. (S)-Malate <=> Fumarate + H2O (R01082, EC 4.2.1.2). Catalysed by fumarate hydratase, class II: FH (112971796).
10) (S)-Malate <=> Oxaloacetate. (S)-Malate + NAD+ <=> Oxaloacetate + NADH + H+ (R00342, EC 1.1.1.37). Catalysed by malate dehydrogenase: MDH1 (112973184); malate dehydrogenase: MDH2 (112964998).

Reaction sequence 2:
1) Pyruvate + Thiamin diphosphate => 2-(alpha-Hydroxyethyl)thiamine diphosphate. Pyruvate + Thiamin diphosphate <=> 2-(alpha-Hydroxyethyl)thiamine diphosphate + CO2 (R00014, EC 1.2.4.1). Catalysed by pyruvate dehydrogenase E1 component subunit alpha: PDHA1 (112966736); pyruvate dehydrogenase E1 component subunit beta: PDHB (112976570).
2) 2-(alpha-Hydroxyethyl)thiamine diphosphate + Enzyme N6-(lipoyl)lysine <=> [Dihydrolipoyllysine-residue acetyltransferase] S-acetyldihydrolipoyllysine + Thiamin diphosphate (R03270, EC 1.2.4.1). Catalysed by pyruvate dehydrogenase E1 component subunit alpha: PDHA1; pyruvate dehydrogenase E1 component subunit beta: PDHB.
3) [Dihydrolipoyllysine-residue acetyltransferase] S-acetyldihydrolipoyllysine <=> Acetyl-CoA + Enzyme N6-(dihydrolipoyl)lysine. Acetyl-CoA + Enzyme N6-(dihydrolipoyl)lysine <=> CoA + [Dihydrolipoyllysine-residue acetyltransferase] S-acetyldihydrolipoyllysine (R02569, EC 2.3.1.12). Catalysed by pyruvate dehydrogenase E2 component (dihydrolipoyllysine-residue acetyltransferase): DLAT (112967462).
- Alternative to steps 1-3: Pyruvate => Acetyl-CoA. Pyruvate + CoA + NAD+ <=> Acetyl-CoA + CO2 + NADH + H+ (R00209, EC 1.2.1.104). Catalysed by pyruvate dehydrogenase E1 component subunit alpha: PDHA1; pyruvate dehydrogenase E1 component subunit beta: PDHB; dihydrolipoyl dehydrogenase: DLD; pyruvate dehydrogenase E2 component (dihydrolipoyllysine-residue acetyltransferase): DLAT.
4) Enzyme N6-(dihydrolipoyl)lysine <=> Enzyme N6-(lipoyl)lysine. Reaction R07618 (DLD), as in step 6 of reaction sequence 1.

Further reactions:
- Acetyl-CoA + Oxaloacetate <=> Citrate. ATP + Citrate + CoA <=> ADP + Orthophosphate + Acetyl-CoA + Oxaloacetate (R00352, EC 2.3.3.8). Catalysed by ATP citrate (pro-S)-lyase: ACLY (112968734).
- Oxaloacetate => Phosphoenolpyruvate. GTP + Oxaloacetate <=> GDP + Phosphoenolpyruvate + CO2 (R00431, EC 4.1.1.32). Catalysed by phosphoenolpyruvate carboxykinase (GTP): PCK1 (112977932), 112962298.
- Oxaloacetate => Phosphoenolpyruvate. ITP + Oxaloacetate <=> IDP + Phosphoenolpyruvate + CO2 (R00726, EC 4.1.1.32). Catalysed by phosphoenolpyruvate carboxykinase (GTP): PCK1, 112962298.

Other genes on the map:
- PDHX (112977232): pyruvate dehydrogenase protein X component, mitochondrial isoform X1 [K13997]

Name of this pathway: Citrate cycle (TCA cycle) - Apteryx rowi (Okarito brown kiwi)
KEGG pathway arow00020
Class: Metabolism > Carbohydrate metabolism

Modules complete in this genome:
- Citrate cycle, first carbon oxidation, oxaloacetate => 2-oxoglutarate (M00010)
- Citrate cycle, second carbon oxidation, 2-oxoglutarate => oxaloacetate (M00011)
- Gluconeogenesis, oxaloacetate => fructose-6P (M00003)
- Citrate cycle (TCA cycle, Krebs cycle) (M00009)
- Pyruvate oxidation, pyruvate => acetyl-CoA (M00307)
